A KEGG organism pathway
Organism: Microtus oregoni (creeping vole) (Eukaryotes > Animals > Mammals > Rodents)
The steps and any description are KEGG's general ones. This genome's genes are matched to them by orthology.

Reaction sequence 1:
(1) (6Z,9Z,12Z,15Z,18Z,21Z)-Tetracosahexaenoyl-CoA => (2E,6Z,9Z,12Z,15Z,18Z,21Z)-Tetracosaheptaenoyl-CoA. (6Z,9Z,12Z,15Z,18Z,21Z)-Tetracosahexaenoyl-CoA + Oxygen <=> (2E,6Z,9Z,12Z,15Z,18Z,21Z)-Tetracosaheptaenoyl-CoA + Hydrogen peroxide (R07934, EC 1.3.3.6). Catalysed by acyl-CoA oxidase: Acox1 (121436106), Acox3 (121436589), 121459393.
(2) (2E,6Z,9Z,12Z,15Z,18Z,21Z)-Tetracosaheptaenoyl-CoA => (3R,6Z,9Z,12Z,15Z,18Z,21Z)-3-Hydroxytetracosahexaenoyl-CoA. (3R,6Z,9Z,12Z,15Z,18Z,21Z)-3-Hydroxytetracosahexaenoyl-CoA <=> (2E,6Z,9Z,12Z,15Z,18Z,21Z)-Tetracosaheptaenoyl-CoA + H2O (R07935, EC 4.2.1.119). Catalysed by (3R)-3-hydroxyacyl-CoA dehydrogenase / 3a,7a,12a-trihydroxy-5b-cholest-24-enoyl-CoA hydratase / enoyl-CoA hydratase 2: 121441957, Hsd17b4 (121453615).
(3) (3R,6Z,9Z,12Z,15Z,18Z,21Z)-3-Hydroxytetracosahexaenoyl-CoA => (6Z,9Z,12Z,15Z,18Z,21Z)-3-Oxotetracosahexaenoyl-CoA. (3R,6Z,9Z,12Z,15Z,18Z,21Z)-3-Hydroxytetracosahexaenoyl-CoA + NAD+ <=> (6Z,9Z,12Z,15Z,18Z,21Z)-3-Oxotetracosahexaenoyl-CoA + NADH + H+ (R07936, EC 1.1.1.-). Catalysed by (3R)-3-hydroxyacyl-CoA dehydrogenase / 3a,7a,12a-trihydroxy-5b-cholest-24-enoyl-CoA hydratase / enoyl-CoA hydratase 2: 121441957, Hsd17b4.
(4) (6Z,9Z,12Z,15Z,18Z,21Z)-3-Oxotetracosahexaenoyl-CoA => (4Z,7Z,10Z,13Z,16Z,19Z)-Docosahexaenoyl-CoA. (4Z,7Z,10Z,13Z,16Z,19Z)-Docosahexaenoyl-CoA + Acetyl-CoA <=> CoA + (6Z,9Z,12Z,15Z,18Z,21Z)-3-Oxotetracosahexaenoyl-CoA (R07937, EC 2.3.1.16, 2.3.1.176). Catalysed by acetyl-CoA acyltransferase 1: 121464316, 121464356; sterol carrier protein 2: Scp2 (121448643).
(5) New starting compound: (6Z,9Z,12Z,15Z,18Z)-Tetracosapentaenoyl-CoA => (2E,6Z,9Z,12Z,15Z,18Z)-Tetracosahexaenoyl-CoA. (6Z,9Z,12Z,15Z,18Z)-Tetracosapentaenoyl-CoA + Oxygen <=> (2E,6Z,9Z,12Z,15Z,18Z)-Tetracosahexaenoyl-CoA + Hydrogen peroxide (R07950, EC 1.3.3.6). Catalysed by acyl-CoA oxidase: Acox1, Acox3, 121459393.
(6) (2E,6Z,9Z,12Z,15Z,18Z)-Tetracosahexaenoyl-CoA => (3R,6Z,9Z,12Z,15Z,18Z)-3-Hydroxytetracosapentaenoyl-CoA. (3R,6Z,9Z,12Z,15Z,18Z)-3-Hydroxytetracosapentaenoyl-CoA <=> (2E,6Z,9Z,12Z,15Z,18Z)-Tetracosahexaenoyl-CoA + H2O (R07951, EC 4.2.1.119). Catalysed by (3R)-3-hydroxyacyl-CoA dehydrogenase / 3a,7a,12a-trihydroxy-5b-cholest-24-enoyl-CoA hydratase / enoyl-CoA hydratase 2: 121441957, Hsd17b4.
(7) (3R,6Z,9Z,12Z,15Z,18Z)-3-Hydroxytetracosapentaenoyl-CoA => (6Z,9Z,12Z,15Z,18Z)-3-Oxotetracosapentaenoyl-CoA. (3R,6Z,9Z,12Z,15Z,18Z)-3-Hydroxytetracosapentaenoyl-CoA + NAD+ <=> (6Z,9Z,12Z,15Z,18Z)-3-Oxotetracosapentaenoyl-CoA + NADH + H+ (R07952, EC 1.1.1.-). Catalysed by (3R)-3-hydroxyacyl-CoA dehydrogenase / 3a,7a,12a-trihydroxy-5b-cholest-24-enoyl-CoA hydratase / enoyl-CoA hydratase 2: 121441957, Hsd17b4.
(8) (6Z,9Z,12Z,15Z,18Z)-3-Oxotetracosapentaenoyl-CoA => (4Z,7Z,10Z,13Z,16Z)-Docosapentaenoyl-CoA. (4Z,7Z,10Z,13Z,16Z)-Docosapentaenoyl-CoA + Acetyl-CoA <=> CoA + (6Z,9Z,12Z,15Z,18Z)-3-Oxotetracosapentaenoyl-CoA (R07953, EC 2.3.1.16, 2.3.1.176). Catalysed by acetyl-CoA acyltransferase 1: 121464316, 121464356; sterol carrier protein 2: Scp2.

Further reactions:
- (4Z,7Z,10Z,13Z,16Z,19Z)-Docosahexaenoyl-CoA => (4Z,7Z,10Z,13Z,16Z,19Z)-Docosahexaenoic acid. (4Z,7Z,10Z,13Z,16Z,19Z)-Docosahexaenoyl-CoA + H2O <=> CoA + (4Z,7Z,10Z,13Z,16Z,19Z)-Docosahexaenoic acid (R08180, EC 3.1.2.2). Catalysed by acyl-coenzyme A thioesterase 1/2/4: 121452325, 121452398.
- Palmitoyl-CoA => Hexadecanoic acid. Palmitoyl-CoA + H2O <=> CoA + Hexadecanoic acid (R01274, EC 3.1.2.2). Catalysed by acyl-coenzyme A thioesterase 1/2/4: 121452325, 121452398; acyl-coenzyme A thioesterase 7: Acot7 (121448036).
- Palmitoyl-CoA => 3-Oxostearoyl-CoA + CO2 + CoA. Malonyl-CoA + Palmitoyl-CoA <=> 3-Oxostearoyl-CoA + CoA + CO2 (R07758, EC 2.3.1.199). Catalysed by elongation of very long chain fatty acids protein 6: Elovl6 (121444933).
- 3-Oxostearoyl-CoA + NADPH + H+ => NADP+ + 3-Hydroxyoctadecanoyl-CoA. 3-Oxostearoyl-CoA + NADPH + H+ <=> 3-Hydroxyoctadecanoyl-CoA + NADP+ (R07759, EC 1.1.1.330). Catalysed by 17beta-estradiol 17-dehydrogenase / very-long-chain 3-oxoacyl-CoA reductase: Hsd17b12 (121440572).
- 3-Hydroxyoctadecanoyl-CoA => (2E)-Octadecenoyl-CoA. 3-Hydroxyoctadecanoyl-CoA <=> (2E)-Octadecenoyl-CoA + H2O (R07760, EC 4.2.1.134). Catalysed by very-long-chain (3R)-3-hydroxyacyl-CoA dehydratase: Hacd1 (121432642), Hacd4 (121448039), Hacd2 (121461820), Hacd3 (121466063).
- NADPH + H+ + (2E)-Octadecenoyl-CoA => Stearoyl-CoA. (2E)-Octadecenoyl-CoA + NADPH + H+ <=> Stearoyl-CoA + NADP+ (R07761, EC 1.3.1.93). Catalysed by very-long-chain enoyl-CoA reductase: Tecr (121455891).
- Stearoyl-CoA => Oleoyl-CoA. Stearoyl-CoA + 2 Ferrocytochrome b5 + Oxygen + 2 H+ <=> Oleoyl-CoA + 2 Ferricytochrome b5 + 2 H2O (R02222, EC 1.14.19.1). Catalysed by stearoyl-CoA desaturase (Delta-9 desaturase): 121454221, 121454234, 121454235, 121454384.
- Oleoyl-CoA => (9Z)-Octadecenoic acid. Oleoyl-CoA + H2O <=> CoA + (9Z)-Octadecenoic acid (R08176, EC 3.1.2.2). Catalysed by acyl-coenzyme A thioesterase 1/2/4: 121452325, 121452398; acyl-coenzyme A thioesterase 7: Acot7.
- Linoleoyl-CoA => gamma-Linolenoyl-CoA. Linoleoyl-CoA + 2 Ferrocytochrome b5 + Oxygen + 2 H+ <=> gamma-Linolenoyl-CoA + 2 Ferricytochrome b5 + 2 H2O (R03814, EC 1.14.19.3). Catalysed by acyl-CoA 6-desaturase (Delta-6 desaturase): Fads2 (121453878).
- gamma-Linolenoyl-CoA => (6Z,9Z,12Z)-Octadecatrienoic acid. gamma-Linolenoyl-CoA + H2O <=> CoA + (6Z,9Z,12Z)-Octadecatrienoic acid (R08181, EC 3.1.2.2). Catalysed by acyl-coenzyme A thioesterase 1/2/4: 121452325, 121452398; acyl-coenzyme A thioesterase 7: Acot7.
- Linoleoyl-CoA => Linoleate. Linoleoyl-CoA + H2O <=> CoA + Linoleate (R08177, EC 3.1.2.2). Catalysed by acyl-coenzyme A thioesterase 1/2/4: 121452325, 121452398; acyl-coenzyme A thioesterase 7: Acot7.
- (9Z,12Z,15Z)-Octadecatrienoyl-CoA => (6Z,9Z,12Z,15Z)-Octadecatetraenoyl-CoA. (9Z,12Z,15Z)-Octadecatrienoyl-CoA + 2 Ferrocytochrome b5 + Oxygen + 2 H+ <=> (6Z,9Z,12Z,15Z)-Octadecatetraenoyl-CoA + 2 Ferricytochrome b5 + 2 H2O (R07933, EC 1.14.19.3). Catalysed by acyl-CoA 6-desaturase (Delta-6 desaturase): Fads2.
- (9Z,12Z,15Z)-Octadecatrienoyl-CoA => (9Z,12Z,15Z)-Octadecatrienoic acid. (9Z,12Z,15Z)-Octadecatrienoyl-CoA + H2O <=> CoA + (9Z,12Z,15Z)-Octadecatrienoic acid (R08178, EC 3.1.2.2). Catalysed by acyl-coenzyme A thioesterase 1/2/4: 121452325, 121452398; acyl-coenzyme A thioesterase 7: Acot7.
- Oleoyl-CoA => (6Z,9Z)-Octadecadienoyl-CoA. Oleoyl-CoA + 2 Ferrocytochrome b5 + Oxygen + 2 H+ <=> (6Z,9Z)-Octadecadienoyl-CoA + 2 Ferricytochrome b5 + 2 H2O (R12167, EC 1.14.19.3). Catalysed by acyl-CoA 6-desaturase (Delta-6 desaturase): Fads2.
- Stearoyl-CoA => Octadecanoic acid. Stearoyl-CoA + H2O <=> CoA + Octadecanoic acid (R08174, EC 3.1.2.2). Catalysed by acyl-coenzyme A thioesterase 1/2/4: 121452325, 121452398; acyl-coenzyme A thioesterase 7: Acot7.
- Eicosanoyl-CoA => Icosanoic acid. Eicosanoyl-CoA + H2O <=> CoA + Icosanoic acid (R08175, EC 3.1.2.2). Catalysed by acyl-coenzyme A thioesterase 1/2/4: 121452325, 121452398.
- (9Z,12Z,15Z,18Z,21Z)-Tetracosapentaenoyl-CoA => (6Z,9Z,12Z,15Z,18Z,21Z)-Tetracosahexaenoyl-CoA. (9Z,12Z,15Z,18Z,21Z)-Tetracosapentaenoyl-CoA + 2 Ferrocytochrome b5 + Oxygen + 2 H+ <=> (6Z,9Z,12Z,15Z,18Z,21Z)-Tetracosahexaenoyl-CoA + 2 Ferricytochrome b5 + 2 H2O (R11110, EC 1.14.19.3). Catalysed by acyl-CoA 6-desaturase (Delta-6 desaturase): Fads2.
- (9Z,12Z,15Z,18Z)-Tetracosatetraenoyl-CoA => (6Z,9Z,12Z,15Z,18Z)-Tetracosapentaenoyl-CoA. (9Z,12Z,15Z,18Z)-Tetracosatetraenoyl-CoA + 2 Ferrocytochrome b5 + Oxygen + 2 H+ <=> (6Z,9Z,12Z,15Z,18Z)-Tetracosapentaenoyl-CoA + 2 Ferricytochrome b5 + 2 H2O (R11111, EC 1.14.19.3). Catalysed by acyl-CoA 6-desaturase (Delta-6 desaturase): Fads2.
- Icosenoyl-CoA => (8Z,11Z)-Icosadienoyl-CoA. Icosenoyl-CoA + 2 Ferrocytochrome b5 + Oxygen + 2 H+ <=> (8Z,11Z)-Icosadienoyl-CoA + 2 Ferricytochrome b5 + 2 H2O (R12168, EC 1.14.19.3). Catalysed by acyl-CoA 6-desaturase (Delta-6 desaturase): Fads2.
- (8Z,11Z)-Icosadienoyl-CoA => (5Z,8Z,11Z)-Icosatrienoyl-CoA. (8Z,11Z)-Icosadienoyl-CoA + 2 Ferrocytochrome b5 + Oxygen + 2 H+ <=> (5Z,8Z,11Z)-Icosatrienoyl-CoA + 2 Ferricytochrome b5 + 2 H2O (R12169, EC 1.14.19.44). Catalysed by acyl-CoA (8-3)-desaturase (Delta-5 desaturase): Fads1 (121453877).
- (11Z,14Z,17Z)-Icosatrienoyl-CoA => (8Z,11Z,14Z,17Z)-Icosatetraenoyl-CoA. (11Z,14Z,17Z)-Icosatrienoyl-CoA + 2 Ferrocytochrome b5 + Oxygen + 2 H+ <=> (8Z,11Z,14Z,17Z)-Icosatetraenoyl-CoA + 2 Ferricytochrome b5 + 2 H2O (R12170, EC 1.14.19.3). Catalysed by acyl-CoA 6-desaturase (Delta-6 desaturase): Fads2.
- (8Z,11Z,14Z,17Z)-Icosatetraenoyl-CoA => (5Z,8Z,11Z,14Z,17Z)-Icosapentaenoyl-CoA. (8Z,11Z,14Z,17Z)-Icosatetraenoyl-CoA + 2 Ferrocytochrome b5 + Oxygen + 2 H+ <=> (5Z,8Z,11Z,14Z,17Z)-Icosapentaenoyl-CoA + 2 Ferricytochrome b5 + 2 H2O (R11060, EC 1.14.19.44). Catalysed by acyl-CoA (8-3)-desaturase (Delta-5 desaturase): Fads1.
- (5Z,8Z,11Z,14Z,17Z)-Icosapentaenoyl-CoA => (5Z,8Z,11Z,14Z,17Z)-Icosapentaenoic acid. (5Z,8Z,11Z,14Z,17Z)-Icosapentaenoyl-CoA + H2O <=> CoA + (5Z,8Z,11Z,14Z,17Z)-Icosapentaenoic acid (R08179, EC 3.1.2.2). Catalysed by acyl-coenzyme A thioesterase 1/2/4: 121452325, 121452398.
- (11Z,14Z)-Icosadienoyl-CoA => 8,11,14-Eicosatrienoyl-CoA. (11Z,14Z)-Icosadienoyl-CoA + 2 Ferrocytochrome b5 + Oxygen + 2 H+ <=> 8,11,14-Eicosatrienoyl-CoA + 2 Ferricytochrome b5 + 2 H2O (R12171, EC 1.14.19.3). Catalysed by acyl-CoA 6-desaturase (Delta-6 desaturase): Fads2.
- 8,11,14-Eicosatrienoyl-CoA => Dihomo-gamma-linolenate. 8,11,14-Eicosatrienoyl-CoA + H2O <=> CoA + Dihomo-gamma-linolenate (R08182, EC 3.1.2.2). Catalysed by acyl-coenzyme A thioesterase 1/2/4: 121452325, 121452398.
- 8,11,14-Eicosatrienoyl-CoA => Arachidonyl-CoA. 8,11,14-Eicosatrienoyl-CoA + 2 Ferrocytochrome b5 + Oxygen + 2 H+ <=> Arachidonyl-CoA + 2 Ferricytochrome b5 + 2 H2O (R11059, EC 1.14.19.44). Catalysed by acyl-CoA (8-3)-desaturase (Delta-5 desaturase): Fads1.
- Arachidonyl-CoA => Arachidonate. Arachidonyl-CoA + H2O <=> CoA + Arachidonate (R08183, EC 3.1.2.2). Catalysed by acyl-coenzyme A thioesterase 1/2/4: 121452325, 121452398.
- Palmitoyl-CoA => Sapienoyl-CoA. Palmitoyl-CoA + 2 Ferrocytochrome b5 + Oxygen + 2 H+ <=> Sapienoyl-CoA + 2 Ferricytochrome b5 + 2 H2O (R12172, EC 1.14.19.3). Catalysed by acyl-CoA 6-desaturase (Delta-6 desaturase): Fads2.
- Palmitoyl-CoA => Palmitoleoyl-CoA. Palmitoyl-CoA + 2 Ferrocytochrome b5 + Oxygen + 2 H+ <=> Palmitoleoyl-CoA + 2 Ferricytochrome b5 + 2 H2O (R12173, EC 1.14.19.1). Catalysed by stearoyl-CoA desaturase (Delta-9 desaturase): 121454221, 121454234, 121454235, 121454384.

Other genes on the map:
- 121452021: acyl-coenzyme A amino acid N-acyltransferase 2-like [K00659; EC 2.3.1.65, 3.1.2.27, 3.1.2.2]
- Elovl2 (121434019): elongation of very long chain fatty acids protein 2 [K10205; EC 2.3.1.199]
- Elovl5 (121466178): elongation of very long chain fatty acids protein 5 [K10244; EC 2.3.1.199]
- Elovl1 (121448552): elongation of very long chain fatty acids protein 1 [K10247; EC 2.3.1.199]
- Elovl3 (121453775): elongation of very long chain fatty acids protein 3 [K10248; EC 2.3.1.199]
- Elovl4 (121466218): elongation of very long chain fatty acids protein 4 [K10249; EC 2.3.1.199]
- Elovl7 (121455928): elongation of very long chain fatty acids protein 7 [K10250; EC 2.3.1.199]

This pathway is Biosynthesis of unsaturated fatty acids - Microtus oregoni (creeping vole).
KEGG pathway morg01040
Class: Metabolism > Lipid metabolism

Modules complete in this genome:
- Fatty acid elongation in endoplasmic reticulum (M00415)
- beta-Oxidation, peroxisome, VLCFA (M00861)
